Metabolism and regulation

Organism: Daucus carota
Source: Plant Reactome R-DCA-2744345; GO: metabolic process (GO:0008152)

Inferred computationally, by protein orthology, from the curated rice pathway; names of forms and residue numbers follow that pathway's proteins.

Sub-pathways:
- Generation of precursor metabolites and energy
- Amino acid metabolism
- Amine and polyamine biosynthesis
- Carbohydrate metabolism
- Cofactor biosyntheses
- Detoxification
- Hormone signaling, transport, and metabolism
- Secondary metabolism
- Fatty acid and lipid metabolism
- Inorganic nutrients metabolism
- Nucleotide metabolism
- Photorespiration

Members (sub-pathways included) (1090): CCD1, CHXE, DCAR_001407, DCAR_001861, DCAR_001863, DCAR_001945, DCAR_002529, DCAR_002639, DCAR_003216, DCAR_003323, DCAR_003441, DCAR_003993, DCAR_004483, DCAR_005189, DCAR_005921, DCAR_006469, DCAR_006813, DCAR_007094, DCAR_007864, DCAR_007869, DCAR_008403, DCAR_008551, DCAR_008892, DCAR_009071, DCAR_009317, DCAR_009837, DCAR_009913, DCAR_011383, DCAR_011785, DCAR_011904, DCAR_012009, DCAR_012045, DCAR_012460, DCAR_012873, DCAR_013264, DCAR_013351, DCAR_013829, DCAR_014624, DCAR_015669, DCAR_015673, DCAR_015950, DCAR_016646, DCAR_016970, DCAR_017188, DCAR_018934, DCAR_019459, DCAR_019490, DCAR_020115, DCAR_020807, DCAR_021582, DCAR_021731, DCAR_021774, DCAR_022319, DCAR_022386, DCAR_022588, DCAR_023441, DCAR_023448, DCAR_023449, DCAR_023450, DCAR_023608, DCAR_023660, DCAR_023959, DCAR_024372, DCAR_024394, DCAR_024398, DCAR_024760, DCAR_025550, DCAR_025812, DCAR_026167, DCAR_026168, DCAR_026464, DCAR_026486, DCAR_026518, DCAR_026782, DCAR_026968, DCAR_027490, DCAR_027919, DCAR_027953, DCAR_028187, DCAR_028790, DCAR_028953, DCAR_028999, DCAR_029152, DCAR_029321, DCAR_029416, DCAR_029490, DCAR_029796, DCAR_029905, DCAR_030801, DCAR_031684, DCAR_031685, DCAR_031688, DCAR_031689, DCAR_031691, DCAR_031912, DCAR_032009, DCAR_032012, DCAR_032071, DCAR_032074, DCAR_032171, DCAR_032177, DCAR_032191, DCAR_032373, LCYB, LOC108192249, LOC108192274, LOC108192279, LOC108192311, LOC108192319, LOC108192339, LOC108192348, LOC108192366, LOC108192376, LOC108192397, LOC108192445, LOC108192496, LOC108192833, LOC108192836, LOC108192898, LOC108192923, LOC108192971, LOC108192977, LOC108193004, LOC108193016, LOC108193031, LOC108193041, LOC108193047, LOC108193138, LOC108193147, LOC108193174, LOC108193197, LOC108193321, LOC108193421, LOC108193442, LOC108193493, LOC108193499, LOC108193567, LOC108193580, LOC108193584, LOC108193598, LOC108193602, LOC108193635, LOC108193648, LOC108193650, LOC108193658, LOC108193672, LOC108193678, LOC108193732, LOC108193760, LOC108193772, LOC108193781, LOC108193782, LOC108193934, LOC108194020, LOC108194271, LOC108194627, LOC108194678, LOC108194817, LOC108195103, LOC108195155, LOC108195161, LOC108195378, LOC108195391, LOC108195439, LOC108195487, LOC108195831, LOC108195869, LOC108195871, LOC108195876, LOC108195886, LOC108195887, LOC108195893, LOC108195908, LOC108195940, LOC108195945, LOC108195962, LOC108195972, LOC108195981, LOC108196088, LOC108196096, LOC108196170, LOC108196171, LOC108196193, LOC108196194, LOC108196206, LOC108196216, LOC108196220, LOC108196236, LOC108196274, LOC108196307, LOC108196326, LOC108196333, LOC108196369, LOC108196376, LOC108196383, LOC108196408, LOC108196428, LOC108196502, LOC108196505, LOC108196513, LOC108196515, LOC108196536, LOC108196557, LOC108196568, LOC108196592, LOC108196619, LOC108196625, LOC108196627, LOC108196652, LOC108196659, LOC108196664, LOC108196673, LOC108196693, LOC108196698, LOC108196702, LOC108196757, LOC108196758, LOC108196767, LOC108196771, LOC108196774, LOC108196854, LOC108196860, LOC108196870, LOC108196899, LOC108196909, LOC108196910, LOC108196935, LOC108197017, LOC108197019, LOC108197048, LOC108197073, LOC108197102, LOC108197106, LOC108197141, LOC108197219, LOC108197230, LOC108197234, LOC108197256, LOC108197267, LOC108197286, LOC108197317, LOC108197356, LOC108197419, LOC108197437, LOC108197548, LOC108197634, LOC108197667, LOC108197689, LOC108197723, LOC108197871, LOC108197955, LOC108197984, LOC108198193, LOC108198628, LOC108198633, LOC108198639, LOC108198647, LOC108198666, LOC108198678, LOC108198730, LOC108198742, LOC108198745, LOC108198869, LOC108199039, LOC108199083, LOC108199112, LOC108199281, LOC108199285, LOC108199291, LOC108199294, LOC108199296, LOC108199375, LOC108199458, LOC108199508, LOC108199516, LOC108199577, LOC108199578, LOC108199586, LOC108199602, LOC108199658, LOC108199762, LOC108199798, LOC108199809, LOC108199816, LOC108199839, LOC108199849, LOC108199850, LOC108199873, LOC108199874, LOC108199882, LOC108199899, LOC108199900, LOC108199911, LOC108199914, LOC108199928, LOC108199956, LOC108199989, LOC108199999, LOC108200019, LOC108200025, LOC108200034, LOC108200052, LOC108200072, LOC108200079, LOC108200101, LOC108200176, LOC108200223, LOC108200240, LOC108200251, LOC108200255, LOC108200275, LOC108200316, LOC108200328, LOC108200404, LOC108200450, LOC108200468, LOC108200492, LOC108200512, LOC108200536, LOC108200542, LOC108200579, LOC108200591, LOC108200667, LOC108200790, LOC108200806, LOC108200931, LOC108200932, LOC108200952, LOC108200958, LOC108201163, LOC108201164, LOC108201651, LOC108201686, LOC108201726, LOC108201744, LOC108201847, LOC108201897, LOC108201942, LOC108201996, LOC108202044, LOC108202090, LOC108202096, LOC108202098, LOC108202123, LOC108202305, LOC108202351, LOC108202417, LOC108202459, LOC108202504, LOC108202532, LOC108202588, LOC108202604, LOC108202637, LOC108202654, LOC108202675, LOC108202677, LOC108202727, LOC108202733, LOC108202778, LOC108202800, LOC108202855, LOC108202880, LOC108202881, LOC108202931, LOC108202978, LOC108202989, LOC108203001, LOC108203007, LOC108203008, LOC108203011, LOC108203020, LOC108203025, LOC108203065, LOC108203069, LOC108203074, LOC108203140, LOC108203143, LOC108203149, LOC108203178, LOC108203351, LOC108203586, LOC108203679, LOC108203923, LOC108204091, LOC108204171, LOC108204217, LOC108204238, LOC108204267, LOC108204284, LOC108204339, LOC108204351, LOC108204400, LOC108204478, LOC108204487, LOC108204502, LOC108204559, LOC108204565, LOC108204583, LOC108204587, LOC108204590, LOC108204601, LOC108204656, LOC108204679, LOC108204707, LOC108204726, LOC108204741, LOC108204768, LOC108204799, LOC108204823, LOC108204834, LOC108204910, LOC108204925, LOC108204936, LOC108204942, LOC108204950, LOC108204989, LOC108205005, LOC108205025, LOC108205030, LOC108205031, LOC108205033, LOC108205051, LOC108205052, LOC108205055, LOC108205083, LOC108205102, LOC108205151, LOC108205152, LOC108205161, LOC108205186, LOC108205202, LOC108205216, LOC108205221, LOC108205229, LOC108205248, LOC108205278, LOC108205355, LOC108205361, LOC108205401, LOC108205433, LOC108205466, LOC108205473, LOC108205495, LOC108205606, LOC108205670, LOC108205689, LOC108205712, LOC108205747, LOC108205767, LOC108205803, LOC108205839, LOC108205887, LOC108205953, LOC108206009, LOC108206013, LOC108206020, LOC108206046, LOC108206051, LOC108206067, LOC108206078, LOC108206127, LOC108206159, LOC108206327, LOC108206329, LOC108206398, LOC108206447, LOC108206577, LOC108206580, LOC108206649, LOC108206659, LOC108206709, LOC108206719, LOC108206732, LOC108206801, LOC108206807, LOC108206826, LOC108206860, LOC108206861, LOC108206882, LOC108206900, LOC108206933, LOC108206938, LOC108206957, LOC108207077, LOC108207247, LOC108207467, LOC108207559, LOC108207706, LOC108207726, LOC108208168, LOC108208199, LOC108208230, LOC108208280, LOC108208295, LOC108208332, LOC108208381, LOC108208429, LOC108208433, LOC108208561, LOC108208701, LOC108208714, LOC108208734, LOC108208735, LOC108208739, LOC108208740, LOC108208784, LOC108208872, LOC108208876, LOC108208949, LOC108208967, LOC108209014, LOC108209046, LOC108209051, LOC108209067, LOC108209072, LOC108209154, LOC108209164, LOC108209252, LOC108209256, LOC108209273, LOC108209329, LOC108209410, LOC108209412, LOC108209420, LOC108209423, LOC108209455, LOC108209461, LOC108209468, LOC108209472, LOC108209477, LOC108209478, LOC108209505, LOC108209516, LOC108209529, LOC108209571, LOC108209615, LOC108209658, LOC108209687, LOC108209712, LOC108209733, LOC108209750, LOC108209764, LOC108209779, LOC108209804, LOC108209808, LOC108209872, LOC108209917, LOC108209921, LOC108209983, LOC108210007, LOC108210020, LOC108210027, LOC108210032, LOC108210036, LOC108210038, LOC108210045, LOC108210046, LOC108210067, LOC108210075, LOC108210106, LOC108210108, LOC108210140, LOC108210159, LOC108210202, LOC108210207, LOC108210220, LOC108210226, LOC108210264, LOC108210269, LOC108210282, LOC108210288, LOC108210290, LOC108210391, LOC108210421, LOC108210426, LOC108210458, LOC108210510, LOC108210530, LOC108210574, LOC108210578, LOC108210608, LOC108210611, LOC108210612, LOC108210615, LOC108210643, LOC108210653, LOC108210663, LOC108210670, LOC108210692, LOC108210731, LOC108210795, LOC108210807, LOC108210839, LOC108210858, LOC108210933, LOC108210952, LOC108211018, LOC108211038, LOC108211133, LOC108211137, LOC108211160, LOC108211357, LOC108211360, LOC108211420, LOC108211435, LOC108211467, LOC108211495, LOC108211502, LOC108211606, LOC108211632, LOC108211776, LOC108211788, LOC108211840, LOC108211861, LOC108211864, LOC108211897, LOC108211933, LOC108211968, LOC108212093, LOC108212209, LOC108212225, LOC108212331, LOC108212357, LOC108212523, LOC108212525, LOC108212562, LOC108212602, LOC108213021, LOC108213039, LOC108213043, LOC108213224, LOC108213231, LOC108213312, LOC108213327, LOC108213431, LOC108213458, LOC108213544, LOC108213554, LOC108213586, LOC108213717, LOC108213765, LOC108213777, LOC108213792, LOC108213817, LOC108214059, LOC108214090, LOC108214136, LOC108214149, LOC108214161, LOC108214238, LOC108214258, LOC108214287, LOC108214320, LOC108214321, LOC108214352, LOC108214357, LOC108214373, LOC108214380, LOC108214409, LOC108214446, LOC108214458, LOC108214493, LOC108214500, LOC108214528, LOC108214541, LOC108214586, LOC108214600, LOC108214729, LOC108214742, LOC108214751, LOC108214821, LOC108214890, LOC108214966, LOC108214974, LOC108215017, LOC108215020, LOC108215027, LOC108215036, LOC108215049, LOC108215063, LOC108215104, LOC108215110, LOC108215130, LOC108215165, LOC108215188, LOC108215224, LOC108215226, LOC108215246, LOC108215250, LOC108215264, LOC108215277, LOC108215298, LOC108215302, LOC108215307, LOC108215310, LOC108215311, LOC108215516, LOC108215581, LOC108215618, LOC108215634, LOC108215685, LOC108215692, LOC108215705, LOC108215717, LOC108215728, LOC108215735, LOC108215742, LOC108215759, LOC108215846, LOC108215887, LOC108215891, LOC108215895, LOC108215934, LOC108215973, LOC108215996, LOC108216009, LOC108216041, LOC108216063, LOC108216076, LOC108216097, LOC108216107, LOC108216140, LOC108216172, LOC108216208, LOC108216209, LOC108216213, LOC108216221, LOC108216233, LOC108216236, LOC108216240, LOC108216258, LOC108216259, LOC108216314, LOC108216579, LOC108216609, LOC108216623, LOC108216679, LOC108216720, LOC108216741, LOC108216856, LOC108216884, LOC108217299, LOC108217357, LOC108217372, LOC108217373, LOC108217440, LOC108217454, LOC108217565, LOC108217568, LOC108217570, LOC108217628, LOC108217643, LOC108217691, LOC108217716, LOC108217754, LOC108217857, LOC108217863, LOC108217920, LOC108217938, LOC108217946, LOC108218277, LOC108218427, LOC108218443, LOC108218464, LOC108218476, LOC108218481, LOC108218482, LOC108218522, LOC108218561, LOC108218600, LOC108218638, LOC108218742, LOC108218743, LOC108218761, LOC108218771, LOC108218802, LOC108218804, LOC108218812, LOC108218840, LOC108218844, LOC108218849, LOC108218891, LOC108218925, LOC108218944, LOC108218952, LOC108218970, LOC108218993, LOC108219009, LOC108219010, LOC108219013, LOC108219018, LOC108219034, LOC108219058, LOC108219060, LOC108219069, LOC108219098, LOC108219099, LOC108219129, LOC108219146, LOC108219172, LOC108219249, LOC108219256, LOC108219287, LOC108219299, LOC108219326, LOC108219345, LOC108219376, LOC108219387, LOC108219405, LOC108219447, LOC108219464, LOC108219473, LOC108219482, LOC108219531, LOC108219573, LOC108219589, LOC108219593, LOC108219594, LOC108219673, LOC108219696, LOC108219753, LOC108219754, LOC108219759, LOC108219784, LOC108219788, LOC108219847, LOC108219876, LOC108219883, LOC108219923, LOC108219934, LOC108219989, LOC108219995, LOC108220076, LOC108220123, LOC108220171, LOC108220182, LOC108220212, LOC108220215, LOC108220232, LOC108220243, LOC108220262, LOC108220279, LOC108220288, LOC108220345, LOC108220412, LOC108220488, LOC108220516, LOC108220526, LOC108220600, LOC108220643, LOC108220695, LOC108220707, LOC108220713, LOC108220839, LOC108220879, LOC108221073, LOC108221269, LOC108221652, LOC108221772, LOC108221827, LOC108221947, LOC108221959, LOC108222021, LOC108222090, LOC108222165, LOC108222183, LOC108222291, LOC108222343, LOC108222353, LOC108222368, LOC108222408, LOC108222415, LOC108222510, LOC108222767, LOC108222769, LOC108222777, LOC108222798, LOC108222815, LOC108222817, LOC108222858, LOC108222875, LOC108222879, LOC108222890, LOC108222893, LOC108222926, LOC108222932, LOC108222940, LOC108222943, LOC108222975, LOC108223073, LOC108223074, LOC108223075, LOC108223139, LOC108223155, LOC108223175, LOC108223183, LOC108223201, LOC108223209, LOC108223235, LOC108223289, LOC108223300, LOC108223317, LOC108223320, LOC108223326, LOC108223340, LOC108223353, LOC108223364, LOC108223384, LOC108223394, LOC108223403, LOC108223417, LOC108223421, LOC108223430, LOC108223439, LOC108223469, LOC108223505, LOC108223530, LOC108223573, LOC108223576, LOC108223592, LOC108223604, LOC108223638, LOC108223639, LOC108223640, LOC108223649, LOC108223671, LOC108223687, LOC108223690, LOC108223735, LOC108223742, LOC108223758, LOC108223766, LOC108223783, LOC108223791, LOC108223832, LOC108223835, LOC108223845, LOC108223865, LOC108223871, LOC108223874, LOC108223875, LOC108223876, LOC108223891, LOC108223892, LOC108223933, LOC108223950, LOC108224002, LOC108224006, LOC108224044, LOC108224051, LOC108224068, LOC108224075, LOC108224080, LOC108224090, LOC108224093, LOC108224121, LOC108224133, LOC108224138, LOC108224240, LOC108224329, LOC108224333, LOC108224339, LOC108224420, LOC108224469, LOC108224507, LOC108224577, LOC108224596, LOC108224600, LOC108224605, LOC108224616, LOC108224634, LOC108224701, LOC108224723, LOC108224734, LOC108224813, LOC108224817, LOC108224835, LOC108224855, LOC108224862, LOC108224865, LOC108224915, LOC108224956, LOC108225035, LOC108225074, LOC108225084, LOC108225092, LOC108225106, LOC108225170, LOC108225175, LOC108225223, LOC108225231, LOC108225237, LOC108225256, LOC108225295, LOC108225322, LOC108225334, LOC108225338, LOC108225347, LOC108225381, LOC108225397, LOC108225417, LOC108225467, LOC108225503, LOC108225510, LOC108225564, LOC108225647, LOC108225755, LOC108225906, LOC108226101, LOC108226135, LOC108226260, LOC108226274, LOC108226336, LOC108226424, LOC108226425, LOC108226426, LOC108226441, LOC108226507, LOC108226527, LOC108226543, LOC108226548, LOC108226639, LOC108226715, LOC108226786, LOC108226793, LOC108226875, LOC108226927, LOC108226948, LOC108226987, LOC108227144, LOC108227199, LOC108227235, LOC108227310, LOC108227313, LOC108227329, LOC108227345, LOC108227354, LOC108227368, LOC108227400, LOC108227431, LOC108227488, LOC108227508, LOC108227524, LOC108227530, LOC108227555, LOC108227557, LOC108227561, LOC108227564, LOC108227568, LOC108227607, LOC108227681, LOC108227695, LOC108227711, LOC108227728, LOC108227736, LOC108227781, LOC108227782, LOC108227785, LOC108227854, LOC108227858, LOC108227865, LOC108227887, LOC108227897, LOC108227914, LOC108227923, LOC108227992, LOC108228008, LOC108228012, LOC108228016, LOC108228021, LOC108228023, LOC108228040, LOC108228045, LOC108228046, LOC108228059, LOC108228062, LOC108228070, LOC108228078, LOC108228086, LOC108228123, LOC108228126, LOC108228129, LOC108228134, LOC108228166, NCED1, NCED2, NCED3, PSY2, ZDS1, ZDS2
Oryza sativa Japonica Group genes: CPK13, CPK5, RBOHE, RBOHF